Carbohydrate-active enzymes of one genome, by CAZy family (locus or protein name [GenBank protein]).
Glycoside Hydrolases (GH) in 14 proteins; GlycosylTransferases (GT) in 27 proteins; Polysaccharide Lyases (PL) in 1 proteins; Carbohydrate Esterases (CE) in 1 proteins; Carbohydrate-Binding Modules (CBM) in 4 proteins

GH3 (1): H0S58_11115 (NagZ) [QPF37523.1]
GH23 (4): H0S58_07660 [QPF39257.1]; H0S58_02065 [QPF38341.1]; H0S58_03990 [QPF38672.1]; H0S58_04005 [QPF38674.1]
GH23+CBM50+CBM50+CBM50+CBM50+CBM50+CBM50+CBM50+CBM50 (1): H0S58_09145 [QPF37182.1]
GH24 (1): H0S58_07785 [QPF39259.1]
GH25 (1): H0S58_12565 [QPF39318.1]
GH103 (2): H0S58_13690 [QPF39335.1]; H0S58_08845 (MltB) [QPF37138.1]
GH153 (1): H0S58_09760 (PgaB) [QPF37286.1]
GHnc (3): 1BD1_00086 (fragment) [QPG01653.1]; H0S58_04560 (MltG) [QPF38776.1]; H0S58_08850 [QPF39271.1]
GT2 (7): H0S58_08420 [QPF37061.1]; H0S58_09770 (PgaC) [QPF37288.1]; H0S58_02380 [QPF39201.1]; H0S58_13425 [QPF37918.1]; H0S58_02425 [QPF38403.1]; H0S58_13330 [QPF37900.1]; H0S58_03660 (PgaC) [QPF38608.1]
GT4 (5): H0S58_02385 [QPF38396.1]; H0S58_11445 [QPF37579.1]; H0S58_11690 [QPF37625.1]; H0S58_13410 [QPF37915.1]; H0S58_13025 [QPF37857.1]
GT19 (1): H0S58_07575 (LpxB) [QPF36910.1]
GT20 (1): H0S58_06120 [QPF39059.1]
GT25 (2): H0S58_02400 [QPF38398.1]; H0S58_02395 [QPF38397.1]
GT28 (1): H0S58_00515 (MurG) [QPF38067.1]
GT30 (1): H0S58_00620 [QPF38087.1]
GT51 (3): H0S58_03775 (MtgA) [QPF38631.1]; H0S58_01310 (PonA) [QPF38204.1]; H0S58_05025 (MrcB) [QPF38859.1]
GT107+GT107 (1): H0S58_12955 [QPF37848.1]
GT119 (2): H0S58_07805 (RodA) [QPF36947.1]; H0S58_12345 (FtsW) [QPF37744.1]
GT121 (1): H0S58_01390 [QPF39194.1]
GTnc (2): H0S58_12975 [QPF37851.1]; H0S58_13430 [QPF37919.1]
PLnc (1): H0S58_13020 (fragment) [QPF37856.1]
CE11 (1): H0S58_00545 [QPF38072.1]
CBM50 (3): H0S58_04830 [QPF38823.1]; H0S58_03075 (LysM) [QPF38516.1]; H0S58_12645 [QPF37794.1]

Together, these records describe Acinetobacter sp. TTH0-4 1BD1.